# Neutrophil extracellular trap formation - Balaenoptera musculus (blue whale)
KEGG pathway bmus04613
Organism: Balaenoptera musculus (blue whale) (Eukaryotes > Animals > Mammals > Artiodactyla)
The steps and any description are KEGG's general ones. This genome's genes are matched to them by orthology.
Class: Organismal Systems > Immune system

Interactions and regulation (reference wiring, genes placed by orthology)
- 118895648 [FCGR3] activates SYK.
- SYK activates MAP3K7.
- MAP3K7 activates MAP2K1/MAP2K2 by phosphorylation.
- MAP2K1/MAP2K2 activates MAPK3/MAPK1 by phosphorylation.
- MAPK3/MAPK1 indirectly activates the complex of CYBB + 118885686 [CYBA] + NCF1 + NCF2 + RAC1/RAC2/118904177 [RAC1] + NCF4.
- The complex of CYBB + 118885686 [CYBA] + NCF1 + NCF2 + RAC1/RAC2/118904177 [RAC1] + NCF4 activates Hydrogen peroxide/Superoxide.
- Hydrogen peroxide/Superoxide indirectly activates ELANE.
- ELANE changes state to ELANE.
- RAF1 activates MAP2K1/MAP2K2 by phosphorylation.
- TLR7/TLR8 indirectly activates the complex of CYBB + 118885686 [CYBA] + NCF1 + NCF2 + RAC1/RAC2/118904177 [RAC1] + NCF4.
- 12-O-Tetradecanoylphorbol 13-acetate indirectly activates PRKCA/PRKCB/PRKCG.
- PRKCA/PRKCB/PRKCG activates ATG7.
- PRKCA/PRKCB/PRKCG indirectly activates the complex of CYBB + 118885686 [CYBA] + NCF1 + NCF2 + RAC1/RAC2/118904177 [RAC1] + NCF4.
- 118905421 [IGH] binds FCGR1A and 118895622 [FCGR2A].
- 118895622 [FCGR2A] binds SYK.
- SYK activates PLCB4 group (PLCB4, PLCB1, PLCB2, PLCB3, PLCG1, PLCG2) and PIK3CD group (PIK3CD, PIK3CA, PIK3CB, PIK3R1, PIK3R2, 118901944 [PIK3R1_2_3]).
- SYK indirectly activates MAPK3/MAPK1.
- PLCB4 group activates Diacylglycerol and D-myo-Inositol 1,4,5-trisphosphate.
- Diacylglycerol activates PRKCA/PRKCB/PRKCG.
- PIK3CD group activates Phosphatidylinositol-3,4,5-trisphosphate.
- Phosphatidylinositol-3,4,5-trisphosphate activates AKT2/AKT1/AKT3 and NFKB1/RELA.
- AKT2/AKT1/AKT3 indirectly activates MTOR.
- MTOR indirectly activates ATG7.
- SRC activates FCGR1A, 118895622 [FCGR2A], ITGAM/ITGB2, ITGAL/ITGB2, CLEC7A, ITGAM, CR1 and C5AR1.
- CLEC7A binds SYK.
- ITGAL/ITGB2 binds SYK.
- ITGAM/ITGB2 binds SYK.
- C5AR1 binds SYK.
- C5AR1 indirectly activates Calcium cation.
- Calcium cation indirectly activates 118881857 [PADI4].
- 118881857 [PADI4] changes state to 118881857 [PADI4].
- CR1 binds SYK.
- CR1 indirectly activates Calcium cation.
- ITGAM binds SYK.
- ITGAM indirectly activates Calcium cation.
- VDAC2 group (VDAC2, SLC25A4, SLC25A6, SLC25A5, SLC25A31, PPIF, 118882326 [VDAC1], 118888064 [VDAC3]) indirectly activates Hydrogen peroxide/Superoxide.
- MPO changes state to MPO.
- beta-D-Glucan activates ITGAM/ITGB2 and ITGAL/ITGB2.
- beta-D-Glucan activates CLEC7A.
- Mannan activates ITGAM/ITGB2 and ITGAL/ITGB2.
- C3 activates ITGAM.
- C3 activates CR1.
- C5 activates C5AR1.
- Lipopolysaccharide activates TLR2 and TLR4.
- TLR4 indirectly activates MAPK11 group (MAPK11, MAPK12, MAPK13, MAPK14).
- TLR2 indirectly activates MAPK3/MAPK1.
- The complex of ITGA2B + ITGB3 binds FGA/FGB/FGG.
- FGA/FGB/FGG binds ITGAM/ITGB2.
- HMGB1/118901186 [HMGB1] activates TLR2 and TLR4.
- VWF binds ITGAM/ITGB2.
- 118899368 [CASP4] activates GSDMD.
- SELP activates SELPLG.
- HMGB1/118901186 [HMGB1] activates AGER.
- CASP1 activates GSDMD.

Genes
- PIK3CD (118892181): phosphatidylinositol 4,5-bisphosphate 3-kinase catalytic subunit delta isoform isoform X1 [K00922; EC 2.7.1.153]
- PIK3CA (118894592): LOW QUALITY PROTEIN: phosphatidylinositol 4,5-bisphosphate 3-kinase catalytic subunit alpha isoform [K00922; EC 2.7.1.153]
- PIK3CB (118894671): phosphatidylinositol 4,5-bisphosphate 3-kinase catalytic subunit beta isoform isoform X1 [K00922; EC 2.7.1.153]
- PLCG1 (118881019): 1-phosphatidylinositol 4,5-bisphosphate phosphodiesterase gamma-1 isoform X1 [K01116; EC 3.1.4.11]
- 118890520: cathepsin G-like [K01319; EC 3.4.21.20]
- 118890521: cathepsin G-like [K01319; EC 3.4.21.20]
- ELANE (118892699): neutrophil elastase isoform X1 [K01327; EC 3.4.21.37]
- CASP1 (118899438): caspase-1 [K01370; EC 3.4.22.36]
- NFKB1 (118895446): LOW QUALITY PROTEIN: nuclear factor NF-kappa-B p105 subunit [K02580]
- PIK3R1 (118891709): phosphatidylinositol 3-kinase regulatory subunit alpha isoform X1 [K02649]
- PIK3R2 (118892996): phosphatidylinositol 3-kinase regulatory subunit beta isoform X1 [K02649]
- 118901944: phosphatidylinositol 3-kinase regulatory subunit gamma [K02649]
- PRKCA (118886504): protein kinase C alpha type isoform X1 [K02677; EC 2.7.11.13]
- VWF (118901659): von Willebrand factor isoform X1 [K03900]
- FGA (118895849): fibrinogen alpha chain [K03903]
- FGB (118895672): fibrinogen beta chain isoform X1 [K03904]
- FGG (118895651): fibrinogen gamma chain isoform X1 [K03905]
- C3 (118892101): complement C3 [K03990]
- C5 (118897527): complement C5 [K03994]
- C5AR1 (118885391): C5a anaphylatoxin chemotactic receptor 1 [K04010]
- CR1 (118884475): complement component (3b/4b) receptor 1 [K04011]
- RAF1 (118904127): RAF proto-oncogene serine/threonine-protein kinase isoform X1 [K04366; EC 2.7.11.1]
- MAP2K1 (118891063): dual specificity mitogen-activated protein kinase kinase 1 [K04368; EC 2.7.12.2]
- MAP2K2 (118892655): dual specificity mitogen-activated protein kinase kinase 2 isoform X1 [K04369; EC 2.7.12.2]
- MAPK3 (118880663): mitogen-activated protein kinase 3 isoform X1 [K04371; EC 2.7.11.24]
- MAPK1 (118906690): mitogen-activated protein kinase 1 [K04371; EC 2.7.11.24]
- RAC1 (118881721): ras-related C3 botulinum toxin substrate 1 isoform X1 [K04392]
- 118904177: ras-related C3 botulinum toxin substrate 1-like [K04392]
- 118899368: caspase-13 isoform X1 [K04394; EC 3.4.22.57, 3.4.22.64]
- MAP3K7 (118905068): mitogen-activated protein kinase kinase kinase 7 isoform X1 [K04427; EC 2.7.11.25]
- MAPK11 (118901762): mitogen-activated protein kinase 11 isoform X1 [K04441; EC 2.7.11.24]
- MAPK12 (118901763): mitogen-activated protein kinase 12 isoform X1 [K04441; EC 2.7.11.24]
- MAPK13 (118904356): mitogen-activated protein kinase 13 isoform X1 [K04441; EC 2.7.11.24]
- MAPK14 (118904357): mitogen-activated protein kinase 14 isoform X1 [K04441; EC 2.7.11.24]
- AKT2 (118884787): RAC-beta serine/threonine-protein kinase isoform X1 [K04456; EC 2.7.11.1]
- AKT1 (118890216): RAC-alpha serine/threonine-protein kinase isoform X1 [K04456; EC 2.7.11.1]
- AKT3 (118900614): RAC-gamma serine/threonine-protein kinase isoform X1 [K04456; EC 2.7.11.1]
- RELA (118899660): transcription factor p65 isoform X1 [K04735]
- CLCN5 (118888755): chloride channel 3/4/5 [K05012]
- CLCN4 (118888939): chloride channel 3/4/5 [K05012]
- 118889462: chloride channel 3/4/5 [K05012]
- CLCN3 (118896883): chloride channel 3/4/5 [K05012]
- TLR7 (118888620): toll-like receptor 7 [K05404]
- ACTB (118881303): actin, cytoplasmic 1 [K05692]
- ACTG1 (118886268): actin, cytoplasmic 2 [K05692]
- SRC (118881157): proto-oncogene tyrosine-protein kinase Src isoform X1 [K05704; EC 2.7.10.2]
- ITGAL (118881949): integrin alpha-L isoform X1 [K05718]
- SYK (118897548): tyrosine-protein kinase SYK isoform X1 [K05855; EC 2.7.10.2]
- PLCB4 (118881432): LOW QUALITY PROTEIN: 1-phosphatidylinositol 4,5-bisphosphate phosphodiesterase beta-4 [K05858; EC 3.1.4.11]
- PLCB1 (118881571): 1-phosphatidylinositol 4,5-bisphosphate phosphodiesterase beta-1 isoform X1 [K05858; EC 3.1.4.11]
- PLCB2 (118889857): LOW QUALITY PROTEIN: 1-phosphatidylinositol 4,5-bisphosphate phosphodiesterase beta-2 [K05858; EC 3.1.4.11]
- PLCB3 (118899866): 1-phosphatidylinositol 4,5-bisphosphate phosphodiesterase beta-3 [K05858; EC 3.1.4.11]
- PLCG2 (118885802): LOW QUALITY PROTEIN: 1-phosphatidylinositol 4,5-bisphosphate phosphodiesterase gamma-2 [K05859; EC 3.1.4.11]
- 118882326: LOW QUALITY PROTEIN: voltage-dependent anion-selective channel protein 1-like [K05862]
- SLC25A4 (118887953): solute carrier family 25 (mitochondrial adenine nucleotide translocator), member 4/5/6/31 [K05863]
- SLC25A6 (118889088): solute carrier family 25 (mitochondrial adenine nucleotide translocator), member 4/5/6/31 [K05863]
- SLC25A5 (118889090): solute carrier family 25 (mitochondrial adenine nucleotide translocator), member 4/5/6/31 [K05863]
- SLC25A31 (118895894): solute carrier family 25 (mitochondrial adenine nucleotide translocator), member 4/5/6/31 [K05863]
- HDAC1 (118882367): histone deacetylase 1 isoform X1 [K06067; EC 3.5.1.98]
- HDAC2 (118905354): histone deacetylase 2 isoform X1 [K06067; EC 3.5.1.98]
- GP1BA (118886621): platelet glycoprotein Ib alpha chain [K06261]
- ITGAM (118880876): integrin alpha-M [K06461]
- 118895648: low affinity immunoglobulin gamma Fc receptor III [K06463]
- ITGB2 (118894106): integrin beta-2 [K06464]
- 118895622: low affinity immunoglobulin gamma Fc receptor II-a [K06472]
- ITGA2B (118886074): integrin alpha-IIb [K06476]
- ITGB3 (118886865): integrin beta-3 [K06493]
- SELP (118892060): selectin, platelet [K06496]
- FCGR1A (118900812): high affinity immunoglobulin gamma Fc receptor I [K06498]
- SELPLG (118906674): selectin P ligand [K06544]
- 118905421: putative V-set and immunoglobulin domain-containing-like protein IGHV4OR15-8 [K06856]
- MTOR (118889583): LOW QUALITY PROTEIN: serine/threonine-protein kinase mTOR [K07203; EC 2.7.11.1]
- RAC2 (118902105): Ras-related C3 botulinum toxin substrate 2 [K07860]
- 118885686: cytochrome b-245, alpha polypeptide [K08009]
- NCF2 (118894502): neutrophil cytosolic factor 2 [K08010]
- NCF1 (118881264): neutrophil cytosolic factor 1 [K08011]
- NCF4 (118902168): neutrophil cytosolic factor 4 [K08012]
- ATG7 (118903087): ubiquitin-like modifier-activating enzyme ATG7 [K08337]
- PPIF (118882736): peptidyl-prolyl cis-trans isomerase F, mitochondrial [K09565; EC 5.2.1.8]
- AQP9 (118890843): aquaporin-9 [K09877]
- CLEC7A (118901751): C-type lectin domain family 7 member A [K10074]
- TLR2 (118896009): toll-like receptor 2 [K10159]
- TLR4 (118897312): toll-like receptor 4 isoform X1 [K10160]
- TLR8 (118888583): toll-like receptor 8 [K10170]
- MPO (118886850): myeloperoxidase [K10789; EC 1.11.2.2]
- HMGB1 (118884020): high mobility group protein B1 [K10802]
- 118901186: high mobility group protein B1-like [K10802]
- 118882303: core histone macro-H2A.2 isoform X1 [K11251]
- 118885529: histone H2A type 1-J-like [K11251]
- 118891861: core histone macro-H2A.1 isoform X1 [K11251]
- 118892768: histone H2A type 3 [K11251]
- 118894405: histone H2A type 2-A-like [K11251]
- 118894475: histone H2A type 2-A-like [K11251]
- 118896150: histone H2A.Z isoform X1 [K11251]
- 118899843: histone H2AX [K11251]
- 118900909: histone H2A.V isoform X1 [K11251]
- 118902727: histone H2A.J [K11251]
- 118903217: histone H2A type 1-C [K11251]
- 118903218: histone H2A type 1 [K11251]
- 118903219: histone H2A type 1-B-like [K11251]
- 118903220: histone H2A type 1-B [K11251]
- 118903513: LOW QUALITY PROTEIN: histone H2A type 1-A [K11251]
- 118903986: histone H2A type 1-like [K11251]
- 118903987: histone H2A type 1-like [K11251]
- 118903988: histone H2A type 1-D-like [K11251]
- 118903989: histone H2A type 1 [K11251]
- 118903990: histone H2A type 1-like [K11251]
- 118903991: histone H2A type 1 [K11251]
- 118903992: histone H2A type 1-J-like [K11251]
- 118903993: histone H2A type 1-J-like [K11251]
- 118906484: histone H2A type 2-B [K11251]
- 118906492: histone H2A type 2-C [K11251]
- 118881292: histone H2B type 2-E [K11252]
- 118886895: histone H2B type 2-F [K11252]
- 118888330: late histone H2B.L4-like [K11252]
- 118888382: late histone H2B.L4-like [K11252]
- 118888384: late histone H2B.L4-like [K11252]
- 118888385: late histone H2B.L4-like [K11252]
- 118888835: histone H2B type F-M-like [K11252]
- 118892671: histone H2B type 3-B [K11252]
- 118894613: histone H2B type 2-E-like [K11252]
- 118894679: histone H2B type 2-E-like [K11252]
- 118901159: histone H2B type 2-E1 [K11252]
- 118903221: histone H2B type 1-C/E/F/G/I-like [K11252]
- 118903222: histone H2B type 1-M [K11252]
- 118903223: histone H2B type 1-B-like [K11252]
- 118903224: histone H2B type 1-C/E/F/G/I-like [K11252]
- 118903226: histone H2B type 1-C/E/F/G/I-like [K11252]
- 118903728: histone H2B type 1-A [K11252]
- 118903764: histone H2B type 1-A-like [K11252]
- 118903994: histone H2B type 1-J-like [K11252]
- 118903995: histone H2B type 1-N [K11252]
- 118903996: histone H2B type 1-L [K11252]
- 118903997: histone H2B type 1-C/E/F/G/I-like [K11252]
- 118903998: histone H2B type 1-C/E/F/G/I-like [K11252]
- 118904000: histone H2B type 1-L-like [K11252]
- 118904001: histone H2B type 1-L [K11252]
- 118904002: histone H2B type 1-K-like [K11252]
- 118881995: histone H3.3A-like [K11253]
- 118886564: histone H3.3A [K11253]
- 118886723: histone H3.3A [K11253]
- 118886923: histone H3.3A-like [K11253]
- 118890627: histone H3.3A-like [K11253]
- 118894822: histone H3.3A-like [K11253]
- 118899471: histone H3.3A [K11253]
- 118902183: histone H3-like centromeric protein CSE4 [K11253]
- 118903216: histone H3.1 [K11253]
- 118903230: histone H3.1 [K11253]
- 118903231: histone H3.1 [K11253]
- 118903232: uncharacterized protein LOC118903232 [K11253]
- 118903233: uncharacterized protein LOC118903233 [K11253]
- 118903516: uncharacterized protein LOC118903516 [K11253]
- 118903519: LOW QUALITY PROTEIN: histone H3-4-like [K11253]
- 118903524: uncharacterized protein LOC118903524 [K11253]
- 118903985: histone H3.1 [K11253]
- 118905906: histone H3.3-like [K11253]
- HAT1 (118898508): histone acetyltransferase type B catalytic subunit isoform X1 [K11303; EC 2.3.1.48]
- HDAC3 (118892099): histone deacetylase 3 [K11404; EC 3.5.1.98]
- HDAC8 (118889012): histone deacetylase 8 isoform X1 [K11405; EC 3.5.1.98]
- HDAC5 (118886684): histone deacetylase 5 isoform X1 [K11406; EC 3.5.1.98]
- HDAC4 (118897872): histone deacetylase 4 isoform X1 [K11406; EC 3.5.1.98]
- HDAC6 (118888847): histone deacetylase 6 isoform X1 [K11407; EC 3.5.1.98]
- HDAC7 (118901637): histone deacetylase 7 isoform X1 [K11408; EC 3.5.1.98]
- HDAC9 (118900552): histone deacetylase 9 [K11409; EC 3.5.1.98]
- HDAC11 (118904121): histone deacetylase 11 isoform X1 [K11418; EC 3.5.1.98]
- 118903782: cathelicidin-6-like [K13916]
- VDAC2 (118882644): voltage-dependent anion channel protein 2 [K15040]
- 118888064: voltage-dependent anion-selective channel protein 3-like [K15041]
- HDAC10 (118901700): polyamine deacetylase HDAC10 isoform X1 [K18671; EC 3.5.1.98]
- PRKCB (118881786): protein kinase C beta type isoform X1 [K19662; EC 2.7.11.13]
- PRKCG (118884764): protein kinase C gamma type [K19663; EC 2.7.11.13]
- AGER (118904553): receptor for advanced glycosylation end products [K19722]
- GSDMD (118883418): gasdermin-D [K20917]
- CYBB (118888604): NADPH oxidase 2 [K21421; EC 1.-.-.-]
- AZU1 (118892657): azurocidin [K24665]
- 118881857: LOW QUALITY PROTEIN: protein-arginine deiminase type-4-like [K24669; EC 3.5.3.15]
